urate conversion to allantoin II

Organism: Tarenaya hassleriana
Source: SpiderflowerCyc enzyme list, placed on PMN pathways by enzyme name (computationally predicted pathway/genome database)

Steps:
1. urate + NADH + H+ + dioxygen => (S)-5-hydroxyisourate + NAD+ + H2O (EC 1.14.13.113; RXN-11186)
   enzyme: FAD-dependent urate hydroxylase, encoded by LOC104812767, LOC104802571, LOC104804090, LOC104820256
2. (S)-5-hydroxyisourate + H2O => (S)-2-oxo-4-hydroxy-4-carboxy-5-ureidoimidazoline + H+ (EC 3.5.2.17; 3.5.2.17-RXN)
   enzyme: 5-hydroxyisourate hydrolase, encoded by LOC104799599
3. H+ + (S)-2-oxo-4-hydroxy-4-carboxy-5-ureidoimidazoline => (S)-(+)-allantoin + CO2 (EC 4.1.1.97; RXN-6201)
   enzyme: 5-hydroxy-2-oxo-4-ureido-2,5-dihydro-1H imidazole-5-carboxylate decarboxylase, encoded by LOC104799599

Genes (5): LOC104812767, LOC104802571, LOC104804090, LOC104820256, LOC104799599

Identifier: PWY-7394
Pathway class: Urate Degradation
Linked pathways: (S)-(+)-allantoin -> Allantoin Degradation
Evidence in the reference record: computational

Summary (from the reference record of this pathway):
Summary from MetaCyc:

The purine degradation pathway plays an important role in nitrogen metabolism in most organisms. The final product of de novo purine biosynthesis, IMP, is degraded through sequential enzymatic steps into urate, which contains a high level of nitrogen [PMID 11891236] (see purine nucleotides degradation II (aerobic)). In most organisms, including some bacteria, plants, and certain animals, urate is metabolized via a common pathway, producing the stereospecific form (S)-(+)-allantoin as the final product [PMID 16317038]. Some organisms that are not able to degrade urate include humans, apes, birds and reptiles [PMID 16462750].

It has previously been thought that allantoin is formed from urate in a single step, catalyzed by urate oxidase. However, it is now established that the process involves three different enzymes [PMID 16462750]. In the first step of the pathway urate is oxidized to (S)-5-hydroxyisourate. There are four analogous types of urate hydroxylase enzymes, all of which hydroxylate urate to (S)-5-hydroxyisourate. The first type, encoded by the G-10284 gene, was discovered in Glycine max [PMID 16593585]. The other three types are represented by the HpxO from Klebsiella pneumoniae [PMID 19260710], HpyO from Xanthomonas campestris [PMID 23760935], and PuuD from Agrobacterium tumefaciens [PMID 26349049].

(S)-5-hydroxyisourate is relatively unstable, and indeed decomposes in vitro to yield allantoin. However, this spontaneous reaction is unlikely to be physiologically relevant, because spontaneous decomposition yields racemic allantoin, while organisms contain mostly the (S)-(+)-allantoin enantiomer.

An enzyme that catalyzes the hydrolysis of the N1-C6 bond of (S)-5-hydroxyisourate, forming (S)-2-oxo-4-hydroxy-4-carboxy-5-ureidoimidazoline, has been discovered and isolated from Glycine max [PMID 10567345]. An enzyme that catalyzes the decarboxylation of (S)-2-oxo-4-hydroxy-4-carboxy-5-ureidoimidazoline to (S)-(+)-allantoin was first discovered in mouse [PMID 16462750] and eventually purified from Klebsiella pneumoniae [PMID 20826786].
